Glyoxylate cycle in Allobosea lupini

Class: Carbohydrate metabolism. Proteins placed by automatic annotation (unreviewed entries).

Sub-pathway: (S)-malate from isocitrate
Step 2 of 2: malate synthase (EC 2.3.3.9). Genes: SAMN04515666_106250 (A0A1H7UFK9)
  glyoxylate + acetyl-CoA + H2O = (S)-malate + CoA + H(+) [RHEA:18181]
